Gluconeogenesis in Halpernia humi

Class: Carbohydrate biosynthesis. Proteins placed by automatic annotation (unreviewed entries).

Member: glucose-6-phosphate isomerase (EC 5.3.1.9). Genes: pgi (SAMN05421847_0839, A0A1H5ULR1)
  alpha-D-glucose 6-phosphate = beta-D-fructose 6-phosphate [RHEA:11816]
Member: triose-phosphate isomerase (EC 5.3.1.1). Genes: tpiA (SAMN05421847_0245, A0A1H5STY5)
  D-glyceraldehyde 3-phosphate = dihydroxyacetone phosphate [RHEA:18585]
Member: phosphoenolpyruvate carboxykinase (ATP) (EC 4.1.1.49). Genes: pckA (SAMN05421847_1529, A0A1H5XRX1)
  oxaloacetate + ATP = phosphoenolpyruvate + ADP + CO2 [RHEA:18617]
